Organism: Chara braunii
Source: MapMan bin assignment (PLAZA 5.0)

Genes assigned to this bin (1):
- CBR_g11924

MapMan bin: Secondary metabolism > terpenoids > methylerythritol phosphate (MEP) pathway > 1-deoxy-D-xylulose 5-phosphate reductase (DXR)
Identifier: 9.1.2.3
Parent bin: Secondary metabolism > terpenoids > methylerythritol phosphate (MEP) pathway
